Organism: Bifidobacterium actinocoloniiforme DSM 22766. Proteins placed by automatic annotation (unreviewed entries).

Member: glucose-6-phosphate isomerase (EC 5.3.1.9). Genes: pgi (BACT_1285, A0A086Z231)
  alpha-D-glucose 6-phosphate = beta-D-fructose 6-phosphate [RHEA:11816]
Member: triose-phosphate isomerase (EC 5.3.1.1). Genes: tpiA (BACT_0741, A0A086Z0I9)
  D-glyceraldehyde 3-phosphate = dihydroxyacetone phosphate [RHEA:18585]

Pathway: gluconeogenesis (carbohydrate biosynthesis) in Bifidobacterium actinocoloniiforme DSM 22766.
